Multi-process regulation > pyrophosphate homeostasis > proton-translocating pyrophosphatase (VHP1)
Oryza brachyantha, MapMan bin assignment (PLAZA 5.0)

Identifier: 27.6.3
Parent bin: Multi-process regulation > pyrophosphate homeostasis

Genes assigned to this bin (5):
OB01G23810, LOC102711708, LOC102716473, OB06G14670, OB02G42950
